699240.12 (emmamglass/PATHGENN): Vitamin B6 metabolism
Organism: Candidatus Lachnocurva vaginae
3 reactions and 1 gene.
The model file names no subsystems; reactions are grouped by the subsystem or pathway that their identifiers have in BiGG, VMH, KEGG or MetaCyc, so a group may be only a fragment of its pathway.
Gene identifiers with a prefix, such as pmz:HMPREF0659_A6314, appear to be sequence matches in KEGG and can belong to other species.

reaction | equation | compartment | EC | gene rule | PMID
rxn38691_c: Rxnbwi-11.D | Pyridoxal + ATP <=> Pyridoxal phosphate + ADP + H+ | cytosol | 2.7.1.35 | pmz:HMPREF0659_A6314 | -
rxn38692_c: 2.7.1.35 (Plastidal) | Pyridoxol + ATP <=> Pyridoxine phosphate + ADP + H+ | cytosol | 2.7.1.-, 2.7.1.35 | pmz:HMPREF0659_A6314 | -
rxn38694_c: 2.7.1.35 (Plastidal) | PM + ATP <=> Pyridoxamine phosphate + ADP + H+ | cytosol | 2.7.1.35 | pmz:HMPREF0659_A6314 | -